Capsule polysaccharide biosynthesis in Mycolicibacterium frederiksbergense

Class: Capsule biogenesis. Proteins placed by automatic annotation (unreviewed entries).

Member: glucose-1-phosphate adenylyltransferase (EC 2.7.7.27). Genes: glgC (EXE63_23055, A0A6H0S769)
  alpha-D-glucose 1-phosphate + ATP + H(+) = ADP-alpha-D-glucose + diphosphate [RHEA:12120]
